Purine metabolism in Lelliottia amnigena
Subsystem of Lelliottia_amnigena_S37_bc37_testmultiplegenomes (TheMEMOLab/SalmonMicrobialGenomeAtlas_SMGA), a genome-scale metabolic model of Lelliottia amnigena. It holds 81 reactions and 112 genes.
The model file names no subsystems; reactions are grouped by the subsystem or pathway that their identifiers have in BiGG, VMH, KEGG or MetaCyc, so a group may be only a fragment of its pathway.

reaction | equation | compartment | EC | gene rule | PMID
ATP diphosphohydrolase diphosphate forming | ATP + H2O => 2 H+ + Diphosphate + AMP | cytosol | 3.6.1.8 | Lelliottia_amnigena_S37_bc37__testmultiplegenomes.RAST.CDS.5709 or Lelliottia_amnigena_S37_bc37__testmultiplegenomes.RAST.CDS.6551 | -
ATP diphosphate lyase cyclizing 3 5 cyclic AMP forming | ATP => H+ + Diphosphate + CAMP | cytosol | 4.6.1.1 | Lelliottia_amnigena_S37_bc37__testmultiplegenomes.RAST.CDS.1943 or Lelliottia_amnigena_S37_bc37__testmultiplegenomes.RAST.CDS.1944 | -
adenosine 3 5 phosphate 5 nucleotidohydrolase | H2O + CAMP <=> H+ + AMP | cytosol | 3.1.4.17, 3.1.4.53 | Lelliottia_amnigena_S37_bc37__testmultiplegenomes.RAST.CDS.6063 | -
P1 P4 bis5 adenosyl tetraphosphate nucleotidebisphosphohydrolase | H2O + P1,P4-Bis(5'-adenosyl) tetraphosphate => 2 ADP | cytosol | 3.6.1.41 | Lelliottia_amnigena_S37_bc37__testmultiplegenomes.RAST.CDS.766 | -
ATP AMP phosphotransferase | ATP + H+ + AMP <=> 2 ADP | cytosol | 2.7.4.3 | Lelliottia_amnigena_S37_bc37__testmultiplegenomes.RAST.CDS.263 | -
Urea amidohydrolase | H2O + 2 H+ + Urea => CO2 + 2 Ammonium | cytosol | 3.5.1.5 | ((Lelliottia_amnigena_S37_bc37__testmultiplegenomes.RAST.CDS.6106 or Lelliottia_amnigena_S37_bc37__testmultiplegenomes.RAST.CDS.6107) and (Lelliottia_amnigena_S37_bc37__testmultiplegenomes.RAST.CDS.6120 or Lelliottia_amnigena_S37_bc37__testmultiplegenomes.RAST.CDS.6123 or Lelliottia_amnigena_S37_bc37__testmultiplegenomes.RAST.CDS.6121) and (Lelliottia_amnigena_S37_bc37__testmultiplegenomes.RAST.CDS.6118 or Lelliottia_amnigena_S37_bc37__testmultiplegenomes.RAST.CDS.6119) and (Lelliottia_amnigena_S37_bc37__testmultiplegenomes.RAST.CDS.6117 or Lelliottia_amnigena_S37_bc37__testmultiplegenomes.RAST.CDS.6116)) or ((Lelliottia_amnigena_S37_bc37__testmultiplegenomes.RAST.CDS.6111 or Lelliottia_amnigena_S37_bc37__testmultiplegenomes.RAST.CDS.6115 or Lelliottia_amnigena_S37_bc37__testmultiplegenomes.RAST.CDS.6109 or Lelliottia_amnigena_S37_bc37__testmultiplegenomes.RAST.CDS.6113 or Lelliottia_amnigena_S37_bc37__testmultiplegenomes.RAST.CDS.6114 or Lelliottia_amnigena_S37_bc37__testmultiplegenomes.RAST.CDS.6110) and Lelliottia_amnigena_S37_bc37__testmultiplegenomes.RAST.CDS.6108) | -
ATP carbamate phosphotransferase | ATP + CO2 + Ammonium <=> 2 H+ + ADP + Carbamoyl phosphate | cytosol | 2.7.2.2 | Lelliottia_amnigena_S37_bc37__testmultiplegenomes.RAST.CDS.1015 or Lelliottia_amnigena_S37_bc37__testmultiplegenomes.RAST.CDS.1014 | -
AMP phosphoribohydrolase | H2O + AMP <=> Adenine + Alpha-D-Ribose 5-phosphate | cytosol | 3.2.2.4 | Lelliottia_amnigena_S37_bc37__testmultiplegenomes.RAST.CDS.4727 or Lelliottia_amnigena_S37_bc37__testmultiplegenomes.RAST.CDS.4725 or Lelliottia_amnigena_S37_bc37__testmultiplegenomes.RAST.CDS.4726 | -
AMP diphosphate phospho D ribosyltransferase | Adenine + 5-Phospho-alpha-D-ribose 1-diphosphate => H+ + Diphosphate + AMP | cytosol | 2.4.2.7, 2.4.2.8 | Lelliottia_amnigena_S37_bc37__testmultiplegenomes.RAST.CDS.268 | -
Adenosine phosphate alpha D ribosyltransferase | Phosphate + Adenosine <=> Adenine + Alpha-D-Ribose 1-phosphate | cytosol | 2.4.2.1 | Lelliottia_amnigena_S37_bc37__testmultiplegenomes.RAST.CDS.858 | -
Deoxyadenosine orthophosphate ribosyltransferase | Phosphate + Deoxyadenosine <=> Adenine + 2-Deoxy-D-ribose 1-phosphate | cytosol | 2.4.2.1 | Lelliottia_amnigena_S37_bc37__testmultiplegenomes.RAST.CDS.858 | -
Deoxyguanosine orthophosphate ribosyltransferase | Phosphate + Deoxyguanosine <=> Guanine + 2-Deoxy-D-ribose 1-phosphate | cytosol | 2.4.2.1, 2.4.2.4 | Lelliottia_amnigena_S37_bc37__testmultiplegenomes.RAST.CDS.858 | -
Deoxyinosine orthophosphate ribosyltransferase | Phosphate + Deoxyinosine <=> Hypoxanthine + 2-Deoxy-D-ribose 1-phosphate | cytosol | 2.4.2.1, 2.4.2.4 | Lelliottia_amnigena_S37_bc37__testmultiplegenomes.RAST.CDS.858 | -
IMP diphosphate phospho D ribosyltransferase | 5-Phospho-alpha-D-ribose 1-diphosphate + Hypoxanthine => H+ + Diphosphate + IMP | cytosol | 2.4.2.8 | Lelliottia_amnigena_S37_bc37__testmultiplegenomes.RAST.CDS.644 or Lelliottia_amnigena_S37_bc37__testmultiplegenomes.RAST.CDS.643 | -
Inosine 5 monophosphate phosphohydrolase | H2O + IMP => Phosphate + Inosine | cytosol | 3.1.3.5, 3.1.3.99 | (Lelliottia_amnigena_S37_bc37__testmultiplegenomes.RAST.CDS.5676 or Lelliottia_amnigena_S37_bc37__testmultiplegenomes.RAST.CDS.5678 or Lelliottia_amnigena_S37_bc37__testmultiplegenomes.RAST.CDS.5677) or (Lelliottia_amnigena_S37_bc37__testmultiplegenomes.RAST.CDS.6514 or Lelliottia_amnigena_S37_bc37__testmultiplegenomes.RAST.CDS.255) or (Lelliottia_amnigena_S37_bc37__testmultiplegenomes.RAST.CDS.5677 or Lelliottia_amnigena_S37_bc37__testmultiplegenomes.RAST.CDS.1903 or Lelliottia_amnigena_S37_bc37__testmultiplegenomes.RAST.CDS.5247 or Lelliottia_amnigena_S37_bc37__testmultiplegenomes.RAST.CDS.5676 or Lelliottia_amnigena_S37_bc37__testmultiplegenomes.RAST.CDS.5248 or Lelliottia_amnigena_S37_bc37__testmultiplegenomes.RAST.CDS.1904 or Lelliottia_amnigena_S37_bc37__testmultiplegenomes.RAST.CDS.5678) | -
ATP inosine 5 phosphotransferase | ATP + Inosine => H+ + ADP + IMP | cytosol | 2.7.1.73 | Lelliottia_amnigena_S37_bc37__testmultiplegenomes.RAST.CDS.260 | -
IMP 1 2 hydrolase decyclizing | H2O + IMP <=> 5-Formamido-1-(5-phospho-D-ribosyl)imidazole-4-carboxamide | cytosol | 2.1.2.3, 3.5.4.10 | Lelliottia_amnigena_S37_bc37__testmultiplegenomes.RAST.CDS.1361 or Lelliottia_amnigena_S37_bc37__testmultiplegenomes.RAST.CDS.1359 or Lelliottia_amnigena_S37_bc37__testmultiplegenomes.RAST.CDS.1360 | -
10 Formyltetrahydrofolate 5 phosphoribosyl 5 amino 4 imidazolecarboxamide formyltransferase | 10-Formyltetrahydrofolate + 5-Amino-1-(5-Phospho-D-ribosyl)imidazole-4-carboxamide <=> 5,6,7,8-Tetrahydrofolate + 5-Formamido-1-(5-phospho-D-ribosyl)imidazole-4-carboxamide | cytosol | 2.1.2.3 | Lelliottia_amnigena_S37_bc37__testmultiplegenomes.RAST.CDS.1359 or Lelliottia_amnigena_S37_bc37__testmultiplegenomes.RAST.CDS.1360 or Lelliottia_amnigena_S37_bc37__testmultiplegenomes.RAST.CDS.1361 | -
10 Formyltetrahydrofolate 5 phosphoribosylglycinamide formyltransferase | 10-Formyltetrahydrofolate + N1-(5-Phospho-D-ribosyl)glycinamide <=> H+ + 5,6,7,8-Tetrahydrofolate + N2-Formyl-N1-(5-phospho-D-ribosyl)glycinamide | cytosol | 2.1.2.2 | Lelliottia_amnigena_S37_bc37__testmultiplegenomes.RAST.CDS.5245 | -
5 Phosphoribosylformylglycinamide L glutamine amido ligase ADP forming | ATP + H2O + L-Glutamine + N2-Formyl-N1-(5-phospho-D-ribosyl)glycinamide => H+ + ADP + Phosphate + L-Glutamate + 2-(Formamido)-N1-(5-phospho-D-ribosyl)acetamidine | cytosol | 6.3.5.3 | (Lelliottia_amnigena_S37_bc37__testmultiplegenomes.RAST.CDS.5351 or Lelliottia_amnigena_S37_bc37__testmultiplegenomes.RAST.CDS.5350) and (Lelliottia_amnigena_S37_bc37__testmultiplegenomes.RAST.CDS.5350 or Lelliottia_amnigena_S37_bc37__testmultiplegenomes.RAST.CDS.5351) | -
2 Formamido N1 5 phosphoribosylacetamidine cyclo ligase ADP forming | ATP + 2-(Formamido)-N1-(5-phospho-D-ribosyl)acetamidine => H+ + ADP + Phosphate + 5-amino-1-(5-phospho-D-ribosyl)imidazole | cytosol | 6.3.3.1 | Lelliottia_amnigena_S37_bc37__testmultiplegenomes.RAST.CDS.5243 or Lelliottia_amnigena_S37_bc37__testmultiplegenomes.RAST.CDS.5242 | -
5 amino 1 5 phospho D ribosylimidazole carbon dioxide ligase ADP forming | ATP + Bicarbonate + 5-amino-1-(5-phospho-D-ribosyl)imidazole => H+ + ADP + Phosphate + 5-phosphoribosyl-5-carboxyaminoimidazole | cytosol | 6.3.4.18 | Lelliottia_amnigena_S37_bc37__testmultiplegenomes.RAST.CDS.220 or Lelliottia_amnigena_S37_bc37__testmultiplegenomes.RAST.CDS.221 or Lelliottia_amnigena_S37_bc37__testmultiplegenomes.RAST.CDS.222 | -
5 carboxyamino 1 5 phospho D ribosylimidazole carboxymutase | 5-phosphoribosyl-5-carboxyaminoimidazole <=> 5-amino-1-(5-phospho-D-ribosyl)imidazole-4-carboxylate | cytosol | 5.4.99.18 | Lelliottia_amnigena_S37_bc37__testmultiplegenomes.RAST.CDS.219 | -
1 5 Phosphoribosyl 5 amino 4 carboxyimidazole L aspartate ligase ADP forming | ATP + L-Aspartate + 5-amino-1-(5-phospho-D-ribosyl)imidazole-4-carboxylate => H+ + ADP + Phosphate + (S)-2-[5-Amino-1-(5-phospho-D-ribosyl)imidazole-4-carboxamido]succinate | cytosol | 6.3.2.6 | Lelliottia_amnigena_S37_bc37__testmultiplegenomes.RAST.CDS.5207 | -
1 5 Phosphoribosyl 5 amino 4 N succinocarboxamide imidazole AMP lyase | (S)-2-[5-Amino-1-(5-phospho-D-ribosyl)imidazole-4-carboxamido]succinate <=> H+ + Fumarate + 5-Amino-1-(5-Phospho-D-ribosyl)imidazole-4-carboxamide | cytosol | 4.3.2.2 | Lelliottia_amnigena_S37_bc37__testmultiplegenomes.RAST.CDS.2820 | -
1 5 Phosphoribosyl 5 amino 4 imidazolecarboxamide pyrophosphate phosphoribosyltransferase | H+ + Diphosphate + 5-Amino-1-(5-Phospho-D-ribosyl)imidazole-4-carboxamide <=> 5-Phospho-alpha-D-ribose 1-diphosphate + 5a4icamide | cytosol | 2.4.2.7 | Lelliottia_amnigena_S37_bc37__testmultiplegenomes.RAST.CDS.268 | -
5 phosphoribosylamine diphosphate phospho alpha D ribosyltransferase glutamate amidating | H2O + L-Glutamine + 5-Phospho-alpha-D-ribose 1-diphosphate => H+ + Diphosphate + L-Glutamate + 5-Phospho-beta-D-ribosylamine | cytosol | 2.4.2.14 | Lelliottia_amnigena_S37_bc37__testmultiplegenomes.RAST.CDS.5097 | -
5 Phospho D ribosylamine glycine ligase ADP forming | ATP + Glycine + 5-Phospho-beta-D-ribosylamine => H+ + ADP + Phosphate + N1-(5-Phospho-D-ribosyl)glycinamide | cytosol | 6.3.4.13 | Lelliottia_amnigena_S37_bc37__testmultiplegenomes.RAST.CDS.1362 | -
GMP diphosphate 5 phospho alpha D ribosyltransferase | 5-Phospho-alpha-D-ribose 1-diphosphate + Guanine => H+ + Diphosphate + GMP | cytosol | 2.4.2.22, 2.4.2.7, 2.4.2.8 | (Lelliottia_amnigena_S37_bc37__testmultiplegenomes.RAST.CDS.643 or Lelliottia_amnigena_S37_bc37__testmultiplegenomes.RAST.CDS.644) or Lelliottia_amnigena_S37_bc37__testmultiplegenomes.RAST.CDS.498 | -
ATP GMP phosphotransferase | ATP + H+ + GMP <=> ADP + GDP | cytosol | 2.7.4.8 | Lelliottia_amnigena_S37_bc37__testmultiplegenomes.RAST.CDS.1530 | -
inosine 5 phosphate NADP plus oxidoreductase aminating | 2 H+ + NADPH + GMP => Ammonium + NADP+ + IMP | cytosol | 1.6.6.8, 1.7.1.7 | Lelliottia_amnigena_S37_bc37__testmultiplegenomes.RAST.CDS.688 or Lelliottia_amnigena_S37_bc37__testmultiplegenomes.RAST.CDS.687 | -
IMP NAD plus oxidoreductase | H2O + NAD+ + IMP <=> H+ + NADH + Xanthosine 5'-phosphate | cytosol | 1.1.1.205 | Lelliottia_amnigena_S37_bc37__testmultiplegenomes.RAST.CDS.5266 or Lelliottia_amnigena_S37_bc37__testmultiplegenomes.RAST.CDS.5265 | -
Xanthosine 5 phosphate L glutamine amido ligase AMP forming | ATP + H2O + L-Glutamine + Xanthosine 5'-phosphate => 3 H+ + Diphosphate + AMP + L-Glutamate + GMP | cytosol | 6.3.5.2 | (Lelliottia_amnigena_S37_bc37__testmultiplegenomes.RAST.CDS.5264 or Lelliottia_amnigena_S37_bc37__testmultiplegenomes.RAST.CDS.5263) or (Lelliottia_amnigena_S37_bc37__testmultiplegenomes.RAST.CDS.5264 or Lelliottia_amnigena_S37_bc37__testmultiplegenomes.RAST.CDS.5263) | -
Guanosine 5 monophosphate phosphohydrolase | H2O + GMP => Phosphate + Guanosine | cytosol | 3.1.3.5 | (Lelliottia_amnigena_S37_bc37__testmultiplegenomes.RAST.CDS.5677 or Lelliottia_amnigena_S37_bc37__testmultiplegenomes.RAST.CDS.5676 or Lelliottia_amnigena_S37_bc37__testmultiplegenomes.RAST.CDS.5678) or (Lelliottia_amnigena_S37_bc37__testmultiplegenomes.RAST.CDS.6514 or Lelliottia_amnigena_S37_bc37__testmultiplegenomes.RAST.CDS.255) or (Lelliottia_amnigena_S37_bc37__testmultiplegenomes.RAST.CDS.5676 or Lelliottia_amnigena_S37_bc37__testmultiplegenomes.RAST.CDS.5248 or Lelliottia_amnigena_S37_bc37__testmultiplegenomes.RAST.CDS.1904 or Lelliottia_amnigena_S37_bc37__testmultiplegenomes.RAST.CDS.5678 or Lelliottia_amnigena_S37_bc37__testmultiplegenomes.RAST.CDS.5677 or Lelliottia_amnigena_S37_bc37__testmultiplegenomes.RAST.CDS.1903 or Lelliottia_amnigena_S37_bc37__testmultiplegenomes.RAST.CDS.5247) | -
ATP guanosine 5 phosphotransferase | ATP + Guanosine => H+ + ADP + GMP | cytosol | 2.7.1.73 | Lelliottia_amnigena_S37_bc37__testmultiplegenomes.RAST.CDS.260 | -
guanosine phosphate alpha D ribosyltransferase | Phosphate + Guanosine <=> Alpha-D-Ribose 1-phosphate + Guanine | cytosol | 2.4.2.1, 2.4.2.15 | Lelliottia_amnigena_S37_bc37__testmultiplegenomes.RAST.CDS.858 | -
Guanine aminohydrolase | H2O + H+ + Guanine => Ammonium + Xanthine | cytosol | 3.5.4.3 | Lelliottia_amnigena_S37_bc37__testmultiplegenomes.RAST.CDS.2105 | -
XMP pyrophosphate phosphoribosyltransferase | 5-Phospho-alpha-D-ribose 1-diphosphate + Xanthine => H+ + Diphosphate + Xanthosine 5'-phosphate | cytosol | 2.4.2.22, 2.4.2.8 | Lelliottia_amnigena_S37_bc37__testmultiplegenomes.RAST.CDS.498 | -
Xanthosine 5 phosphate phosphohydrolase | H2O + Xanthosine 5'-phosphate => Phosphate + Xanthosine | cytosol | 3.1.3.5 | (Lelliottia_amnigena_S37_bc37__testmultiplegenomes.RAST.CDS.5677 or Lelliottia_amnigena_S37_bc37__testmultiplegenomes.RAST.CDS.5676 or Lelliottia_amnigena_S37_bc37__testmultiplegenomes.RAST.CDS.5678) or (Lelliottia_amnigena_S37_bc37__testmultiplegenomes.RAST.CDS.6514 or Lelliottia_amnigena_S37_bc37__testmultiplegenomes.RAST.CDS.255) or (Lelliottia_amnigena_S37_bc37__testmultiplegenomes.RAST.CDS.1904 or Lelliottia_amnigena_S37_bc37__testmultiplegenomes.RAST.CDS.5248 or Lelliottia_amnigena_S37_bc37__testmultiplegenomes.RAST.CDS.5676 or Lelliottia_amnigena_S37_bc37__testmultiplegenomes.RAST.CDS.5678 or Lelliottia_amnigena_S37_bc37__testmultiplegenomes.RAST.CDS.1903 or Lelliottia_amnigena_S37_bc37__testmultiplegenomes.RAST.CDS.5677 or Lelliottia_amnigena_S37_bc37__testmultiplegenomes.RAST.CDS.5247) | -
Xanthosine orthophosphate ribosyltransferase | Phosphate + Xanthosine <=> Alpha-D-Ribose 1-phosphate + Xanthine | cytosol | 2.4.2.-, 2.4.2.1 | Lelliottia_amnigena_S37_bc37__testmultiplegenomes.RAST.CDS.858 | -
inosine phosphate alpha D ribosyltransferase | Phosphate + Inosine <=> Alpha-D-Ribose 1-phosphate + Hypoxanthine | cytosol | 2.4.2.1, 2.4.2.15 | Lelliottia_amnigena_S37_bc37__testmultiplegenomes.RAST.CDS.858 | -
IMP L aspartate ligase GDP forming | GTP + L-Aspartate + IMP => 2 H+ + Phosphate + GDP + N6-(1,2-Dicarboxyethyl)-AMP | cytosol | 6.3.4.4 | Lelliottia_amnigena_S37_bc37__testmultiplegenomes.RAST.CDS.1140 or Lelliottia_amnigena_S37_bc37__testmultiplegenomes.RAST.CDS.1139 or Lelliottia_amnigena_S37_bc37__testmultiplegenomes.RAST.CDS.1137 or Lelliottia_amnigena_S37_bc37__testmultiplegenomes.RAST.CDS.1138 | -
N6 1 2 dicarboxyethylAMP AMP lyase fumarate forming | N6-(1,2-Dicarboxyethyl)-AMP <=> AMP + Fumarate | cytosol | 4.3.2.2 | Lelliottia_amnigena_S37_bc37__testmultiplegenomes.RAST.CDS.2820 or Lelliottia_amnigena_S37_bc37__testmultiplegenomes.RAST.CDS.2820 | -
Adenosine 5 monophosphate phosphohydrolase | H2O + AMP => Phosphate + Adenosine | cytosol | 3.1.3.5 | (Lelliottia_amnigena_S37_bc37__testmultiplegenomes.RAST.CDS.6205 or Lelliottia_amnigena_S37_bc37__testmultiplegenomes.RAST.CDS.6204 or Lelliottia_amnigena_S37_bc37__testmultiplegenomes.RAST.CDS.6203) or Lelliottia_amnigena_S37_bc37__testmultiplegenomes.RAST.CDS.2279 or (Lelliottia_amnigena_S37_bc37__testmultiplegenomes.RAST.CDS.5677 or Lelliottia_amnigena_S37_bc37__testmultiplegenomes.RAST.CDS.5678 or Lelliottia_amnigena_S37_bc37__testmultiplegenomes.RAST.CDS.5676) or (Lelliottia_amnigena_S37_bc37__testmultiplegenomes.RAST.CDS.6514 or Lelliottia_amnigena_S37_bc37__testmultiplegenomes.RAST.CDS.255) | -
Adenosine aminohydrolase | H2O + H+ + Adenosine => Ammonium + Inosine | cytosol | 3.5.4.4 | Lelliottia_amnigena_S37_bc37__testmultiplegenomes.RAST.CDS.3164 or Lelliottia_amnigena_S37_bc37__testmultiplegenomes.RAST.CDS.3163 | -
GDP phosphohydrolase | H2O + GDP => 2 H+ + Phosphate + GMP | cytosol | 3.6.1.42, 3.6.1.5, 3.6.1.6 | Lelliottia_amnigena_S37_bc37__testmultiplegenomes.RAST.CDS.1494 or Lelliottia_amnigena_S37_bc37__testmultiplegenomes.RAST.CDS.1495 | -
ATP GDP phosphotransferase | ATP + GDP <=> ADP + GTP | cytosol | 2.7.4.6 | Lelliottia_amnigena_S37_bc37__testmultiplegenomes.RAST.CDS.5293 | -
GTP phosphohydrolase | H2O + GTP => H+ + Phosphate + GDP | cytosol | 3.6.1.15, 3.6.1.5, 3.6.5.1 | Lelliottia_amnigena_S37_bc37__testmultiplegenomes.RAST.CDS.1159 | -
GTP diphosphohydrolase diphosphate forming | H2O + GTP => 2 H+ + Diphosphate + GMP | cytosol | 3.6.1.19, 3.6.1.8 | Lelliottia_amnigena_S37_bc37__testmultiplegenomes.RAST.CDS.5709 | -
ATP GTP 3 diphosphotransferase | ATP + GTP => 2 H+ + AMP + Guanosine 3'-diphosphate 5'-triphosphate | cytosol | 2.7.6.5 | (Lelliottia_amnigena_S37_bc37__testmultiplegenomes.RAST.CDS.5710 or Lelliottia_amnigena_S37_bc37__testmultiplegenomes.RAST.CDS.5711) or (Lelliottia_amnigena_S37_bc37__testmultiplegenomes.RAST.CDS.1533 or Lelliottia_amnigena_S37_bc37__testmultiplegenomes.RAST.CDS.1532) | -
guanosine 3 diphosphate 5 triphosphate 5 phosphohydrolase | H2O + Guanosine 3'-diphosphate 5'-triphosphate => H+ + Phosphate + Guanosine 3',5'-bis(diphosphate) | cytosol | 3.6.1.11, 3.6.1.40 | Lelliottia_amnigena_S37_bc37__testmultiplegenomes.RAST.CDS.1903 or Lelliottia_amnigena_S37_bc37__testmultiplegenomes.RAST.CDS.1904 | -
guanosine 3 5 bisdiphosphate 3 diphosphohydrolase | H2O + Guanosine 3',5'-bis(diphosphate) => Diphosphate + GDP | cytosol | 3.1.7.2 | Lelliottia_amnigena_S37_bc37__testmultiplegenomes.RAST.CDS.1533 or Lelliottia_amnigena_S37_bc37__testmultiplegenomes.RAST.CDS.1532 | -
GTP pyruvate 2 O phosphotransferase | Pyruvate + GTP => H+ + Phosphoenolpyruvate + GDP | cytosol | 2.7.1.40 | Lelliottia_amnigena_S37_bc37__testmultiplegenomes.RAST.CDS.4379 or Lelliottia_amnigena_S37_bc37__testmultiplegenomes.RAST.CDS.3052 or Lelliottia_amnigena_S37_bc37__testmultiplegenomes.RAST.CDS.4380 | -
dATP pyruvate 2 O phosphotransferase | Pyruvate + DATP <=> H+ + Phosphoenolpyruvate + DADP | cytosol | 2.7.1.40 | Lelliottia_amnigena_S37_bc37__testmultiplegenomes.RAST.CDS.4380 or Lelliottia_amnigena_S37_bc37__testmultiplegenomes.RAST.CDS.3052 or Lelliottia_amnigena_S37_bc37__testmultiplegenomes.RAST.CDS.4379 | -
ATP dADP phosphotransferase | ATP + DADP <=> ADP + DATP | cytosol | 2.7.4.6 | Lelliottia_amnigena_S37_bc37__testmultiplegenomes.RAST.CDS.5293 | -
ATP dAMP phosphotransferase | ATP + H+ + DAMP <=> ADP + DADP | cytosol | 2.7.4.11, 2.7.4.3 | Lelliottia_amnigena_S37_bc37__testmultiplegenomes.RAST.CDS.263 | -
dGTP pyruvate 2 O phosphotransferase | Pyruvate + DGTP <=> H+ + Phosphoenolpyruvate + DGDP | cytosol | 2.7.1.40 | Lelliottia_amnigena_S37_bc37__testmultiplegenomes.RAST.CDS.4379 or Lelliottia_amnigena_S37_bc37__testmultiplegenomes.RAST.CDS.4380 or Lelliottia_amnigena_S37_bc37__testmultiplegenomes.RAST.CDS.3052 | -
ATP dGDP phosphotransferase | ATP + DGDP <=> ADP + DGTP | cytosol | 2.7.4.6 | Lelliottia_amnigena_S37_bc37__testmultiplegenomes.RAST.CDS.5293 | -
2 Deoxyguanosine 5 triphosphate diphosphohydrolase | H2O + DGTP => 2 H+ + Diphosphate + DGMP | cytosol | 3.6.1.-, 3.6.1.19 | Lelliottia_amnigena_S37_bc37__testmultiplegenomes.RAST.CDS.5709 | -
2 Deoxyguanosine 5 monophosphate phosphohydrolase | H2O + DGMP => Phosphate + Deoxyguanosine | cytosol | 3.1.3.5 | (Lelliottia_amnigena_S37_bc37__testmultiplegenomes.RAST.CDS.5678 or Lelliottia_amnigena_S37_bc37__testmultiplegenomes.RAST.CDS.1904 or Lelliottia_amnigena_S37_bc37__testmultiplegenomes.RAST.CDS.5248 or Lelliottia_amnigena_S37_bc37__testmultiplegenomes.RAST.CDS.5676 or Lelliottia_amnigena_S37_bc37__testmultiplegenomes.RAST.CDS.5247 or Lelliottia_amnigena_S37_bc37__testmultiplegenomes.RAST.CDS.1903 or Lelliottia_amnigena_S37_bc37__testmultiplegenomes.RAST.CDS.5677) or (Lelliottia_amnigena_S37_bc37__testmultiplegenomes.RAST.CDS.5676 or Lelliottia_amnigena_S37_bc37__testmultiplegenomes.RAST.CDS.5678 or Lelliottia_amnigena_S37_bc37__testmultiplegenomes.RAST.CDS.5677) or (Lelliottia_amnigena_S37_bc37__testmultiplegenomes.RAST.CDS.6514 or Lelliottia_amnigena_S37_bc37__testmultiplegenomes.RAST.CDS.255) | -
dGTP triphosphohydrolase | H2O + DGTP <=> Inorganic triphosphate + Deoxyguanosine | cytosol | 3.1.5.1 | Lelliottia_amnigena_S37_bc37__testmultiplegenomes.RAST.CDS.607 | -
ATP dGMP phosphotransferase | ATP + H+ + DGMP <=> ADP + DGDP | cytosol | 2.7.4.12, 2.7.4.8 | Lelliottia_amnigena_S37_bc37__testmultiplegenomes.RAST.CDS.1530 | -
ATP sulfate adenylyltransferase | ATP + Sulfate <=> Diphosphate + Adenosine 5'-phosphosulfate | cytosol | 2.7.7.4 | (Lelliottia_amnigena_S37_bc37__testmultiplegenomes.RAST.CDS.5691 or Lelliottia_amnigena_S37_bc37__testmultiplegenomes.RAST.CDS.5692) or (Lelliottia_amnigena_S37_bc37__testmultiplegenomes.RAST.CDS.5690 or Lelliottia_amnigena_S37_bc37__testmultiplegenomes.RAST.CDS.5689) | -
ATP adenylylsulfate 3 phosphotransferase | ATP + Adenosine 5'-phosphosulfate => H+ + ADP + 3'-Phosphoadenylyl sulfate | cytosol | 2.7.1.25 | Lelliottia_amnigena_S37_bc37__testmultiplegenomes.RAST.CDS.5688 | -
ADP ribose ribophosphohydrolase | H2O + ADPribose => 2 H+ + AMP + Alpha-D-Ribose 5-phosphate | cytosol | 3.6.1.-, 3.6.1.13, 3.6.1.21 | Lelliottia_amnigena_S37_bc37__testmultiplegenomes.RAST.CDS.6066 or Lelliottia_amnigena_S37_bc37__testmultiplegenomes.RAST.CDS.6065 | -
2 Deoxyadenosine 5 monophosphate phosphohydrolase | H2O + DAMP => Phosphate + Deoxyadenosine | cytosol | 3.1.3.5 | (Lelliottia_amnigena_S37_bc37__testmultiplegenomes.RAST.CDS.255 or Lelliottia_amnigena_S37_bc37__testmultiplegenomes.RAST.CDS.6514) or (Lelliottia_amnigena_S37_bc37__testmultiplegenomes.RAST.CDS.5677 or Lelliottia_amnigena_S37_bc37__testmultiplegenomes.RAST.CDS.5676 or Lelliottia_amnigena_S37_bc37__testmultiplegenomes.RAST.CDS.5678) or (Lelliottia_amnigena_S37_bc37__testmultiplegenomes.RAST.CDS.5247 or Lelliottia_amnigena_S37_bc37__testmultiplegenomes.RAST.CDS.5677 or Lelliottia_amnigena_S37_bc37__testmultiplegenomes.RAST.CDS.1903 or Lelliottia_amnigena_S37_bc37__testmultiplegenomes.RAST.CDS.5678 or Lelliottia_amnigena_S37_bc37__testmultiplegenomes.RAST.CDS.1904 or Lelliottia_amnigena_S37_bc37__testmultiplegenomes.RAST.CDS.5676 or Lelliottia_amnigena_S37_bc37__testmultiplegenomes.RAST.CDS.5248) | -
Deoxyadenosine aminohydrolase | H2O + H+ + Deoxyadenosine => Ammonium + Deoxyinosine | cytosol | 3.5.4.4 | Lelliottia_amnigena_S37_bc37__testmultiplegenomes.RAST.CDS.3164 or Lelliottia_amnigena_S37_bc37__testmultiplegenomes.RAST.CDS.3163 | -
XTP pyrophosphohydrolase | H2O + XTP => 2 H+ + Diphosphate + Xanthosine 5'-phosphate | cytosol | 3.6.1.-, 3.6.1.19, 3.6.1.66 | Lelliottia_amnigena_S37_bc37__testmultiplegenomes.RAST.CDS.5885 | -
ATP dIDP phosphotransferase | ATP + DIDP; 2'-deoxyinosine-5'-diphosphate(3-) <=> ADP + DITP(4-) | cytosol | 2.7.4.6 | Lelliottia_amnigena_S37_bc37__testmultiplegenomes.RAST.CDS.5293 | -
2 Deoxyinosine 5 triphosphate pyrophosphohydrolase | H2O + DITP(4-) => 2 H+ + Diphosphate + DIMP C10H12N4O7P | cytosol | 3.6.1.-, 3.6.1.19 | Lelliottia_amnigena_S37_bc37__testmultiplegenomes.RAST.CDS.5885 | -
2 3 Cyclic AMP 3 nucleotidohydrolase | H2O + 2',3'-Cyclic AMP => H+ + 3 AMP | cytosol | 3.1.4.16 | Lelliottia_amnigena_S37_bc37__testmultiplegenomes.RAST.CDS.1101 or Lelliottia_amnigena_S37_bc37__testmultiplegenomes.RAST.CDS.1102 | -
2 3 Cyclic GMP 3 nucleotidohydrolase | H2O + 2',3'-Cyclic GMP => H+ + Guanosine 3 phosphate | cytosol | 3.1.4.16 | Lelliottia_amnigena_S37_bc37__testmultiplegenomes.RAST.CDS.1102 or Lelliottia_amnigena_S37_bc37__testmultiplegenomes.RAST.CDS.1101 | -
5 hydroxyisourate amidohydrolase | H2O + 5-Hydroxyisourate => H+ + 5hxudidzcba | cytosol | 3.5.2.17 | Lelliottia_amnigena_S37_bc37__testmultiplegenomes.RAST.CDS.1572 | -
R06605 | 5hxudidzcba => CO2 + alltn_R | cytosol | - | unknown gene | -
2 Deoxyadenosine 5 diphosphate oxidized thioredoxin 2 oxidoreductase | ADP + Reduced thioredoxin => H2O + DADP + Oxidized thioredoxin | cytosol | 1.17.4.1 | (Lelliottia_amnigena_S37_bc37__testmultiplegenomes.RAST.CDS.5590 and (Lelliottia_amnigena_S37_bc37__testmultiplegenomes.RAST.CDS.5588 or Lelliottia_amnigena_S37_bc37__testmultiplegenomes.RAST.CDS.5589) and Lelliottia_amnigena_S37_bc37__testmultiplegenomes.RAST.CDS.5587) or (Lelliottia_amnigena_S37_bc37__testmultiplegenomes.RAST.CDS.5012 or Lelliottia_amnigena_S37_bc37__testmultiplegenomes.RAST.CDS.5013) or Lelliottia_amnigena_S37_bc37__testmultiplegenomes.RAST.CDS.5011 | -
2 Deoxyadenosine 5 triphosphate oxydized thioredoxin 2 oxidoreductase | ATP + Reduced thioredoxin => H2O + DATP + Oxidized thioredoxin | cytosol | 1.17.4.2 | Lelliottia_amnigena_S37_bc37__testmultiplegenomes.RAST.CDS.1038 | -
2 Deoxyguanosine 5 diphosphate oxidized thioredoxin 2 oxidoreductase | GDP + Reduced thioredoxin => H2O + DGDP + Oxidized thioredoxin | cytosol | 1.17.4.1 | (Lelliottia_amnigena_S37_bc37__testmultiplegenomes.RAST.CDS.5587 and (Lelliottia_amnigena_S37_bc37__testmultiplegenomes.RAST.CDS.5588 or Lelliottia_amnigena_S37_bc37__testmultiplegenomes.RAST.CDS.5589) and Lelliottia_amnigena_S37_bc37__testmultiplegenomes.RAST.CDS.5590) or (Lelliottia_amnigena_S37_bc37__testmultiplegenomes.RAST.CDS.1907 or Lelliottia_amnigena_S37_bc37__testmultiplegenomes.RAST.CDS.1908) or (Lelliottia_amnigena_S37_bc37__testmultiplegenomes.RAST.CDS.5013 or Lelliottia_amnigena_S37_bc37__testmultiplegenomes.RAST.CDS.5012) or Lelliottia_amnigena_S37_bc37__testmultiplegenomes.RAST.CDS.5011 | -
2 Deoxyguanosine 5 triphosphate oxydized thioredoxin 2 oxidoreductase | GTP + Reduced thioredoxin => H2O + DGTP + Oxidized thioredoxin | cytosol | 1.17.4.2 | Lelliottia_amnigena_S37_bc37__testmultiplegenomes.RAST.CDS.1038 | -
ITP phosphohydrolase | H2O + ITP => H+ + Phosphate + IDP | cytosol | 3.6.1.-, 3.6.1.15, 3.6.1.5 | Lelliottia_amnigena_S37_bc37__testmultiplegenomes.RAST.CDS.839 or Lelliottia_amnigena_S37_bc37__testmultiplegenomes.RAST.CDS.838 | -
ATP IDP phosphotransferase | ATP + IDP <=> ADP + ITP | cytosol | 2.7.4.6 | Lelliottia_amnigena_S37_bc37__testmultiplegenomes.RAST.CDS.5293 | -
Inosine 5 triphosphate pyrophosphohydrolase | H2O + ITP => 2 H+ + Diphosphate + IMP | cytosol | 3.6.1.-, 3.6.1.19, 3.6.1.8 | Lelliottia_amnigena_S37_bc37__testmultiplegenomes.RAST.CDS.5885 | -